A KEGG organism pathway
Organism: Pandoraea pulmonicola (Prokaryotes > Bacteria > Betaproteobacteria > Pandoraea)
Projected from a reference pathway through KEGG orthologs, so not all of it need apply to this organism.

## Reactions
- L-4-Hydroxyphenylglycine + L-Arginine + L-Serine => Nocardicin G. 5 ATP + 3 L-4-Hydroxyphenylglycine + L-Arginine + L-Serine + H2O <=> 5 AMP + 5 Diphosphate + Nocardicin G + L-4-Hydroxyphenylglycyl-L-arginine (R10880). Catalysed by MbtH protein: RO07_24110.
- L-Aspartate => 4-Phospho-L-aspartate. ATP + L-Aspartate <=> ADP + 4-Phospho-L-aspartate (R00480, EC 2.7.2.4). Catalysed by aspartate kinase: RO07_18440.
- Sulfate => Adenylyl sulfate. ATP + Sulfate <=> Diphosphate + Adenylyl sulfate (R00529, EC 2.7.7.4). Catalysed by sulfate adenylyltransferase subunit 1: RO07_14935; sulfate adenylyltransferase subunit 2: RO07_14930.
- Pyruvate + L-Aspartate 4-semialdehyde => (2S,4S)-4-Hydroxy-2,3,4,5-tetrahydrodipicolinate. L-Aspartate 4-semialdehyde + Pyruvate <=> (2S,4S)-4-Hydroxy-2,3,4,5-tetrahydrodipicolinate + H2O (R10147, EC 4.3.3.7). Catalysed by 4-hydroxy-tetrahydrodipicolinate synthase: RO07_00800, RO07_14725, RO07_15450, RO07_17905, RO07_21810.
- (2S,4S)-4-Hydroxy-2,3,4,5-tetrahydrodipicolinate => 2,3,4,5-Tetrahydrodipicolinate. 2,3,4,5-Tetrahydrodipicolinate + NAD+ + H2O <=> (2S,4S)-4-Hydroxy-2,3,4,5-tetrahydrodipicolinate + NADH + H+ (R04198, EC 1.17.1.8). Catalysed by 4-hydroxy-tetrahydrodipicolinate reductase: RO07_05230.
- (2S,4S)-4-Hydroxy-2,3,4,5-tetrahydrodipicolinate => 2,3,4,5-Tetrahydrodipicolinate. 2,3,4,5-Tetrahydrodipicolinate + NADP+ + H2O <=> (2S,4S)-4-Hydroxy-2,3,4,5-tetrahydrodipicolinate + NADPH + H+ (R04199, EC 1.17.1.8). Catalysed by 4-hydroxy-tetrahydrodipicolinate reductase: RO07_05230.

## Other genes on the map
- RO07_18235: aspartate-semialdehyde dehydrogenase [K00133; EC 1.2.1.11]

## Compounds on the reference map, across all species
S-Adenosyl-L-methionine; Pyruvate; L-Aspartate; Sulfate; L-Arginine; L-Serine; L-Tyrosine; L-Threonine; Adenylyl sulfate; L-Aspartate 4-semialdehyde; Isonocardicin A; 3-(4-Hydroxyphenyl)pyruvate; Nocardicin E; Nocardicin A; 4-Phospho-L-aspartate; (S)-4-Hydroxymandelate; 4-Hydroxyphenylglyoxylate; 2,3,4,5-Tetrahydrodipicolinate; N-Acetyl-L-2-amino-6-oxopimelate; L-4-Hydroxyphenylglycine; SQ 26180; Nocardicin C; Isonocardicin C; Nocardicin G; (2S,4S)-4-Hydroxy-2,3,4,5-tetrahydrodipicolinate; C20911; C20912; C20913; C20914; C20915; C20916; Tabtoxin; Tabtoxinine-beta-lactam; Isotabtoxin; Tabtoxinine-delta-lactam; N1-Acetyl-tabtoxinine-beta-lactam; Sulfazecin; MM 42842; 3alpha-Hydroxy-3-aminoacylmonobactamic acid

Name of this pathway: Monobactam biosynthesis - Pandoraea pulmonicola
KEGG pathway ppul00261
Class: Metabolism > Biosynthesis of other secondary metabolites

Monobactams are beta-lactam antibiotics containing a monocyclic beta-lactam nucleus, which is structurally different from penicillin and cephalosporin core structures with another fused ring. This diagram shows biosynthesis of nocardicin A, a naturally occurring monobactam, via the pentapeptide formed by condensation of L-4-hydroxyphenylglycine (L-pHPG), L-arginine and L-serine. Other naturally occurring monobactams are also shown but the biosynthetic pathway is not yet fully characterized. Sulfazecin and other 3-aminomonobactamic acid derivatives are derived from serine or threonine, and tabtoxinine-beta-lactam is a phytotoxin. Aztreonam, a synthetic monobactam originally isolated as SQ 26,180 from Chromobacterium violaceum, is the first clinically used monobactam.

## Related pathways
- Alanine, aspartate and glutamate metabolism; Glycine, serine and threonine metabolism; Lysine biosynthesis; Phenylalanine, tyrosine and tryptophan biosynthesis
